Pathway: Polyketide sugar unit biosynthesis - Amycolatopsis sp. YIM 10
KEGG pathway amyy00523
Organism: Amycolatopsis sp. YIM 10 (Prokaryotes > Bacteria > Actinomycetota > Amycolatopsis)
Genes are placed on KEGG's reference pathway by orthology. The organism may not use every step.
Class: Metabolism > Metabolism of terpenoids and polyketides

dTDP-L-Rha biosynthesis, Glc-1P => dTDP-L-Rha (module M00793, complete in this genome):
1. D-Glucose 1-phosphate => dTDP-glucose. dTTP + D-Glucose 1-phosphate <=> Diphosphate + dTDP-glucose (R02328, EC 2.7.7.24). Catalysed by glucose-1-phosphate thymidylyltransferase: rmlA3 (YIM_44825), rmlA1 (YIM_11655), rmlA2 (YIM_22730).
2. dTDP-glucose => dTDP-4-oxo-6-deoxy-D-glucose. dTDP-glucose <=> dTDP-4-oxo-6-deoxy-D-glucose + H2O (R06513, EC 4.2.1.46). Catalysed by dTDP-glucose 4,6-dehydratase: strE (YIM_42635), rfbB (YIM_33480).
3. dTDP-4-oxo-6-deoxy-D-glucose <=> dTDP-4-dehydro-beta-L-rhamnose (R06514, EC 5.1.3.13). Catalysed by dTDP-4-dehydrorhamnose 3,5-epimerase: rmlC2 (YIM_21550).
4. dTDP-4-dehydro-beta-L-rhamnose => dTDP-L-rhamnose. dTDP-L-rhamnose + NADP+ <=> dTDP-4-dehydro-beta-L-rhamnose + NADPH + H+ (R02777, EC 1.1.1.133). Catalysed by dTDP-4-dehydrorhamnose reductase: strL (YIM_42630).

dTDP-L-megosamine biosynthesis (module M00800, partly present):
1. dTDP-4-oxo-6-deoxy-D-glucose => dTDP-3,4-dioxo-2,6-dideoxy-D-glucose. dTDP-4-oxo-6-deoxy-D-glucose <=> dTDP-3,4-dioxo-2,6-dideoxy-D-glucose + H2O (R05518, EC 4.2.1.159). Catalysed by dTDP-4-dehydro-6-deoxy-alpha-D-glucopyranose 2,3-dehydratase: YIM_11645, YIM_08355, YIM_22855.
2. dTDP-3,4-dioxo-2,6-dideoxy-D-glucose => dTDP-3-amino-2,3,6-trideoxy-4-keto-D-glucose. dTDP-3,4-dioxo-2,6-dideoxy-D-glucose + L-Glutamate <=> dTDP-3-amino-2,3,6-trideoxy-4-keto-D-glucose + 2-Oxoglutarate (R06631, EC 2.6.1.-). Catalysed by dTDP-3-amino-2,3,6-trideoxy-4-keto-D-glucose/dTDP-3-amino-3,4,6-trideoxy-alpha-D-glucose/dTDP-2,6-dideoxy-D-kanosamine transaminase: fdtB1 (YIM_11615), fdtB2 (YIM_22860).
3. dTDP-3-amino-2,3,6-trideoxy-4-keto-D-glucose => dTDP-3-N,N-dimethylamino-2,3,6-trideoxy-4-keto-D-glucose. Reaction R11045. No gene is listed for this step.
4. dTDP-3-N,N-dimethylamino-2,3,6-trideoxy-4-keto-D-glucose <=> dTDP-3-N,N-dimethylamino-4-oxo-2,3,6-trideoxy-L-allose (R11046, EC 5.1.3.-). Catalysed by 5-epimerase: rmlC1 (YIM_08365), novW (YIM_05675).
5. dTDP-3-N,N-dimethylamino-4-oxo-2,3,6-trideoxy-L-allose => dTDP-L-megosamine. Reaction R11047. No gene is listed for this step.

Further reactions:
- dTDP-3-methyl-4-oxo-2,6-dideoxy-D-glucose <=> dTDP-3-methyl-4-oxo-2,6-dideoxy-L-allose (R08934, EC 5.1.3.-). Catalysed by 5-epimerase: rmlC1, novW.
- dTDP-4-oxo-2,6-dideoxy-D-allose <=> dTDP-4-oxo-2,6-dideoxy-L-mannose (R06433, EC 5.1.3.-). Catalysed by 5-epimerase: rmlC1, novW.
- dTDP-3,4-dioxo-2,6-dideoxy-D-glucose => dTDP-4-oxo-2,6-dideoxy-D-glucose. dTDP-3,4-dioxo-2,6-dideoxy-D-glucose + NADPH + H+ <=> dTDP-4-oxo-2,6-dideoxy-D-glucose + NADP+ (R05526, EC 1.1.1.384). Catalysed by dTDP-3,4-didehydro-2,6-dideoxy-alpha-D-glucose 3-reductase: afr3 (YIM_11650), afr1 (YIM_08350), gfo2 (YIM_22845).
- dTDP-3-oxo-4,6-dideoxy-D-glucose => dTDP-3-amino-3,4,6-trideoxy-D-glucose. dTDP-3-oxo-4,6-dideoxy-D-glucose + L-Glutamate <=> dTDP-3-amino-3,4,6-trideoxy-D-glucose + 2-Oxoglutarate (R06426, EC 2.6.1.106). Catalysed by dTDP-3-amino-2,3,6-trideoxy-4-keto-D-glucose/dTDP-3-amino-3,4,6-trideoxy-alpha-D-glucose/dTDP-2,6-dideoxy-D-kanosamine transaminase: fdtB1, fdtB2.
- dTDP-3-oxo-2,6-dideoxy-D-glucose <=> dTDP-2,6-dideoxy-D-kanosamine (R08928). Catalysed by dTDP-3-amino-2,3,6-trideoxy-4-keto-D-glucose/dTDP-3-amino-3,4,6-trideoxy-alpha-D-glucose/dTDP-2,6-dideoxy-D-kanosamine transaminase: fdtB1, fdtB2.
- dTDP-6-deoxy-beta-L-talose <=> dTDP-L-rhamnose (R10279, EC 5.1.3.25). Catalysed by dTDP-L-rhamnose 4-epimerase: wbiB1 (YIM_04410).

Modules complete in this genome:
- dTDP-L-Rha biosynthesis, Glc-1P => dTDP-L-Rha (M00793)
